# Aminopropylcadaverine Biosynthesis (SMP0486432)

Organism: Escherichia coli 042
Category: Metabolite Pathway / Metabolic
Propagated by homology from SMP0002053

## Genes in the diagram
speE

## Compounds and other labels in the diagram
5'-Methylthioadenosine; Aminopropylcadaverine; Cadaverine; Carbon dioxide; Decarboxy-SAM; Hydrogen Ion; L-Lysine

## Summary
Aminopropylcadaverine, a polyamine, is the final product of aminopropylcadaverine biosynthesis pathway. Polyamines are involved in protein synthesis, DNA and RNA related processes, as well as the facilitation of cell stress resistance and membrane integrity; therefore polyamines are essential for cell growth. In this pathway, L-lysine is produced by lysine biosynthesis, then lysine decarboxylase will convert L-lysine into cadaverine. In the final step, spermidine synthase will catalyze cadaverine and decarboxy-SAM to aminopropylcadaverine as well as 5'-Methylthioadenosine.

## References
PMID 1556085, PMID 7610040, PMID 9278503, PMID 9226257, PMID 9339543, PMID 3316212, PMID 2666401, PMID 3526348